Organism: Anaerococcus porci. Proteins placed by automatic annotation (unreviewed entries).

Sub-pathway: IMP from 5-formamido-1-(5-phospho-D-ribosyl)imidazole-4-carboxamide
Step 1 of 1: IMP cyclohydrolase (EC 3.5.4.10); phosphoribosylaminoimidazolecarboxamide formyltransferase (EC 2.1.2.3). Genes: purH (FYJ26_07625, A0A6N7VFP4)
  IMP + H2O = 5-formamido-1-(5-phospho-D-ribosyl)imidazole-4-carboxamide [RHEA:18445]
  (6R)-10-formyltetrahydrofolate + 5-amino-1-(5-phospho-beta-D-ribosyl)imidazole-4-carboxamide = 5-formamido-1-(5-phospho-D-ribosyl)imidazole-4-carboxamide + (6S)-5,6,7,8-tetrahydrofolate [RHEA:22192]

Pathway: IMP biosynthesis via de novo pathway (purine metabolism) in Anaerococcus porci.
